KBase model GCF_000194625.1, a genome-scale metabolic model of Archaeoglobus veneficus SNP6: subsystems with one or two reactions
The model file names no subsystems; reactions are grouped by the subsystem or pathway that their identifiers have in BiGG, VMH, KEGG or MetaCyc, so a group may be only a fragment of its pathway.

Biosynthesis of siderophore group nonribosomal peptides
- H2O + Isochorismate -> Pyruvate + 2,3-Dihydroxy-2,3-dihydrobenzoate in the cytosol. Isochorismate pyruvate-hydrolase (EC 3.3.2.1), encoded by ARCVE_RS00210.

glycerol-3-phosphate to cytochrome bo oxidase electron transfer
- Glycerol-3-phosphate + Ubiquinone-8 -> Glycerone-phosphate + Ubiquinol-8 in the cytosol. sn-glycerol 3-phosphate:ubiquinone-8 oxidoreductase (EC 1.1.5.3, 1.1.99.5), encoded by ARCVE_RS09085.
- Glycerol-3-phosphate + 2-Demethylmenaquinone 8 <-> Glycerone-phosphate + 2-Demethylmenaquinol 8 in the cytosol. anaerobic glycerol-3-phosphate dehydrogenase (EC 1.1.5.3, 1.1.99.5), encoded by ARCVE_RS09085.

Alternate Carbon Metabolism
- H2O + LACT <-> D-Glucose + Galactose in the cytosol. Lactose galactohydrolase (EC 3.2.1.108, 3.2.1.23), encoded by ARCVE_RS06870.
- 2 H+ + UMP + N-Acetyl-D-glucosamine1-phosphate -> H2O + UDP-N-acetylglucosamine in the cytosol. UDP-N-acetyl-D-glucosamine pyrophosphohydrolase (periplasm) (EC 3.6.1.45), no gene assigned.

(aminomethyl)phosphonate degradation
- H2O + PPi -> 2 Phosphate + H+ in the cytosol. diphosphate phosphohydrolase (EC 3.6.1.1), encoded by ARCVE_RS04580.

Transport, Vacuolar
- H2O [cytosol] -> H2O [extracellular space]. H2Ot5, no gene assigned.

Purine and Pyrimidine Biosynthesis
- S-Dihydroorotate + Menaquinone 8 -> Orotate + Menaquinol 8 in the cytosol. dihydroorotic acid (menaquinone-8) (EC 1.3.3.1), encoded by ARCVE_RS09045 and ARCVE_RS09050.

Fatty Acid Degradation
- 2 Acetyl-CoA <-> CoA + Acetoacetyl-CoA in the cytosol. Acetyl-CoA:acetyl-CoA C-acetyltransferase (EC 2.3.1.9), encoded by ARCVE_RS07270 or (ARCVE_RS10195 and ARCVE_RS07270).

Sulfur metabolism
- APS + FADH2 -> FAD + AMP + 2 H+ + Sulfite in the cytosol. AMP,sulfite:acceptor oxidoreductase (adenosine-5'-phosphosulfate-forming) (EC 1.8.99.2), encoded by aprA [ARCVE_RS02100] and aprB [ARCVE_RS02095].

Peptidoglycan Metabolism
- ATP + NH3 + Undecaprenyl-diphospho-N-acetylmuramoyl-(N-acetylglucosamine)-L-alanyl-D-glutamyl-L-lysyl-D-alanyl-D-alanine -> ADP + Phosphate + H+ + Undecaprenyl-diphospho-N-acetylmuramoyl-(N-acetylglucosamine)-L-alanyl-D-glutaminyl-L-lysyl-D-alanyl-D-alanine in the cytosol. Undecaprenyl-diphospho-N-acetylmuramoyl-(N-acetylglucosamine)- (EC 6.3.1.2), encoded by glnA [ARCVE_RS08365].

Synthesis and degradation of ketone bodies
- H2O + Acetyl-CoA + Acetoacetyl-CoA -> CoA + H+ + HMG-CoA in the cytosol. acetyl-CoA:acetoacetyl-CoA C-acetyltransferase (thioester-hydrolysing, carboxymethyl-forming) (EC 2.3.3.10, 4.1.3.5), encoded by ARCVE_RS10190.

superpathway of chorismate metabolism
- H2O + GTP -> Formate + H+ + 7,8-Dihydroneopterin 3'-triphosphate in the cytosol. GTP 7,8-8,9-dihydrolase (EC 3.5.4.16), encoded by mptA [ARCVE_RS08945].
- 1-4-Dihydroxy-2-naphthoate + Farnesylfarnesylgeraniol -> CO2 + PPi + 2-Demethylmenaquinol 8 in the cytosol. 1,4-dihydroxy-2-naphthoate octaprenyltransferase (EC 2.5.1.74), no gene assigned.

Lysine degradation
- 2-Oxo-6-aminocaproate -> H2O + H+ + delta1-Piperideine-2-carboxylate in the cytosol. 6-Amino-2-oxohexanoate cyclation, no gene assigned.
- NADH + H+ + Crotonyl-CoA -> NAD + Butyryl-CoA in the cytosol. Butanoyl-CoA:(acceptor) 2,3-oxidoreductase (EC 1.3.1.44, 1.3.8.1), encoded by ARCVE_RS09115.

Galactose metabolism
- UDP-glucose <-> UDP-galactose in the cytosol. UDPglucose 4-epimerase (EC 5.1.3.2), encoded by ARCVE_RS08330.

Oxidoreduction of electron transfer metabolites
- NADH [cytosol] + 4.5 H+ [cytosol] + Ubiquinone-8 [cytosol] <-> NAD [cytosol] + 3.5 H+ [extracellular space] + Ubiquinol-8 [cytosol]. NADH dehydrogenase (ubiquinone-8 & 3.5 protons) (EC 1.6.5.3), encoded by ARCVE_RS02610 and ARCVE_RS02590 and nuoB [ARCVE_RS02605] and ARCVE_RS02595 and nuoH [ARCVE_RS02615] and ARCVE_RS02585.

rubber biosynthesis
- Isopentenyldiphosphate + Farnesyldiphosphate -> PPi + H+ + trans,trans,cis-Geranylgeranyl diphosphate in the cytosol. Farnesyl diphosphate:Isopentenyl diphosphate farnesyl cistransferase (EC 2.5.1.-), encoded by ARCVE_RS05110 and uppS [ARCVE_RS00620].

Glutathione metabolism
- H2O + Cys-Gly <-> Glycine + L-Cysteine in the cytosol. L-cysteinylglycine dipeptidase (EC 3.4.11.1, 3.4.11.2, 3.4.11.23), encoded by map [ARCVE_RS09350] or ARCVE_RS09345.
- L-Glutamate + Cys-Gly -> H2O + GSH in the cytosol. glutathione gamma-glutamylaminopeptidase (EC 2.3.2.2, 3.4.19.13), no gene assigned.

Fructose and mannose metabolism
- D-mannose-6-phosphate <-> D-Mannose1-phosphate in the cytosol. D-Mannose 6-phosphate 1,6-phosphomutase (EC 5.4.2.8), encoded by glmM [ARCVE_RS05920].
- GDP + D-Mannose1-phosphate <-> Phosphate + GDP-mannose in the cytosol. GDP:D-mannose-1-phosphate guanylyltransferase (EC 2.7.7.22), encoded by ARCVE_RS04915 and ARCVE_RS07155 and ARCVE_RS06625.

adenosylcobalamin biosynthesis II (aerobic)
- S-Adenosyl-L-methionine + UroporphyrinogenIII <-> S-Adenosyl-homocysteine + H+ + Precorrin 1 in the cytosol. S-adenosyl-L-methionine:uroporphyrinogen-III C-methyltransferase (EC 2.1.1.107), encoded by cobA [ARCVE_RS02505] and cobA [ARCVE_RS09700].
- S-Adenosyl-L-methionine + Precorrin 1 <-> S-Adenosyl-homocysteine + Precorrin 2 in the cytosol. S-adenosyl-L-methionine:precorrin-1 C-methyltransferase (EC 2.1.1.107), encoded by cobA [ARCVE_RS02505] and cobA [ARCVE_RS09700].

Butanoate metabolism
- ATP + CoA + Acetoacetate -> PPi + AMP + H+ + Acetoacetyl-CoA in the cytosol. Acetoacetate:CoA ligase (AMP-forming) (EC 6.2.1.16), encoded by ARCVE_RS04985.

aerobic respiration I (cytochrome c)
- NADH + H+ + Ubiquinone-8 -> NAD + Ubiquinol-8 in the cytosol. dihydronicotinamide adenine dinucleotide-coenzyme Q reductase (EC 1.6.5.2, 1.6.5.3, 1.6.5.9), encoded by ARCVE_RS09385.

Vitamin B6 metabolism
- H2O + 4-(Phosphonooxy)-threonine -> Phosphate + 4-Hydroxy-L-threonine in the cytosol. O-Phospho-4-hydroxy-L-threonine phospho-lyase (adding water) (EC 4.2.3.1), encoded by thrC [ARCVE_RS00415].
- L-Glutamine + Glyceraldehyde3-phosphate + D-Ribulose5-phosphate -> 3 H2O + Phosphate + Pyridoxal phosphate + L-Glutamate + H+ in the cytosol. Pyridoxal 5-phosphate synthase, encoded by pdxT [ARCVE_RS02540] or pdxS [ARCVE_RS02545].

Transport, extracellular
- Phosphate [extracellular space] + 3 Na+ [extracellular space] <-> Phosphate [cytosol] + 3 Na+ [cytosol]. phosphate transport in/out via three Na+ symporter (EC 2.A.58.-.-), encoded by ARCVE_RS03195.
- Ca2+ [extracellular space] + H+ [cytosol] -> Ca2+ [cytosol] + H+ [extracellular space]. calcium transport in/out via proton antiporter (EC 2.A.19.-.-), no gene assigned.

long-chain fatty acid activation
- ATP + CoA + ocdca -> PPi + AMP + H+ + strcoa in the cytosol. acyl-coenzyme A ligase (EC 6.2.1.3), encoded by ARCVE_RS04985.
- ATP + CoA + Myristic acid -> PPi + AMP + H+ + Myristoyl-CoA in the cytosol. acyl-coenzyme A ligase (EC 6.2.1.3), encoded by ARCVE_RS04985.

Glycerolipid metabolism
- NAD + Glycerol <-> NADH + H+ + D-Glyceraldehyde in the cytosol. Glycerol:NAD+ oxidoreductase (EC 1.1.1.-, 1.1.1.1, 1.1.1.21), encoded by ARCVE_RS08325.
- ATP + Glycerol -> ADP + H+ + Glycerol-3-phosphate in the cytosol. ATP:glycerol 3-phosphotransferase (EC 2.7.1.30), no gene assigned.

Channel-type facilitator
- H+ [extracellular space] + K+ [cytosol] <-> H+ [cytosol] + K+ [extracellular space]. potassium transport out via proton antiport (EC 2.A.37.-.-), encoded by ARCVE_RS03715 or trkA [ARCVE_RS03710].

Nucleotide Metabolism
- AMP + Triphosphate <-> ADP + PPi in the cytosol. adenylate kinase (Inorganic triphosphate), encoded by ARCVE_RS05440.

superpathway of histidine, purine, and pyrimidine biosynthesis
- S-Dihydroorotate + Ubiquinone-8 -> Orotate + Ubiquinol-8 in the cytosol. (S)-dihydroorotate:quinone oxidoreductase (EC 1.3.3.1, 1.3.5.2), encoded by ARCVE_RS09045 and ARCVE_RS09050.

Transport, Outer Membrane Porin
- K+ [extracellular space] <-> K+ [cytosol]. Potassium uptake (EC 1.A.1.-.-), encoded by ARCVE_RS05695.

Fatty acid activation
- ATP + CoA + octadecenoate -> PPi + AMP + Octadecenoyl-CoA in the cytosol. fatty-acid--CoA ligase (octadecenoate), encoded by ARCVE_RS04985.

Phenylalanine metabolism
- 2-Oxoglutarate + L-Phenylalanine <-> L-Glutamate + Phenylpyruvate in the cytosol. L-Phenylalanine:2-oxoglutarate aminotransferase (EC 2.6.1.1, 2.6.1.5, 2.6.1.57), encoded by ARCVE_RS01415 or (hisC [ARCVE_RS10370] and hisC [ARCVE_RS01380]).

L-leucine degradation I
- NAD + CoA + 4MOP -> NADH + CO2 + Isovaleryl-CoA in the cytosol. 4-methyl-2-oxopentanoate:NAD+ oxidoreductase (CoA-mehtylpropanoylating) (EC 1.2.1.25), no gene assigned.

beta-Alanine metabolism
- L-Aspartate + H+ -> CO2 + beta-Alanine in the cytosol. L-aspartate 1-carboxy-lyase (beta-alanine-forming) (EC 4.1.1.11, 4.1.1.15), no gene assigned.
- ATP + beta-Alanine + Pantoate -> PPi + AMP + 2 H+ + PAN in the cytosol. (R)-Pantoate:beta-alanine ligase (AMP-forming) (EC 6.3.2.1), no gene assigned.

Carbon fixation in photosynthetic organisms
- Phosphate + D-fructose-6-phosphate -> H2O + Acetylphosphate + D-Erythrose4-phosphate in the cytosol. D-fructose-6-phosphate D-erythrose-4-phosphate-lyase (adding phosphate; acetyl-phosphate-forming) (EC 4.1.2.22), no gene assigned.

One carbon pool by folate
- NADPH + H+ + Dihydrofolate -> NADP + Tetrahydrofolate in the cytosol. 5,6,7,8-Tetrahydrofolate:NADP+ oxidoreductase (EC 1.5.1.3), no gene assigned.
- NADPH + CO2 + H+ + Tetrahydrofolate -> H2O + NADP + 10-Formyltetrahydrofolate in the cytosol. 10-formyltetrahydrofolate:NADP+ oxidoreductase (EC 1.5.1.6), no gene assigned.

Caffeine metabolism
- H2O + NADP + Formaldehyde + XAN -> NADPH + O2 + H+ + 1-Methylxanthine in the cytosol. rxn07760 (EC 1.13.12.-), no gene assigned.
- H2O + NADP + Formaldehyde + 1-Methylxanthine -> NADPH + O2 + H+ + Theophylline in the cytosol. rxn07766 (EC 1.13.12.-), no gene assigned.

L-isoleucine degradation I
- NAD + CoA + 3MOP -> NADH + CO2 + 2-Methylbutyryl-CoA in the cytosol. (S)-3-methyl-2-oxopentanoate:NAD+ 2-oxidoreductase (CoA-methylbutanoylating) (EC 1.2.1.-, 1.2.1.25), no gene assigned.

superpathway of phospholipid biosynthesis I (bacteria)
- Glycerol-3-phosphate + strcoa -> CoA + 1-octadecanoyl-sn-glycerol 3-phosphate in the cytosol. acyl-CoA:sn-glycerol-3-phosphate 1-O-acyltransferase (EC 2.3.1.15), no gene assigned.

heptadecane biosynthesis
- ATP + ocdca + ACP -> PPi + AMP + 2 H+ + Octadecanoyl-ACP in the cytosol. stearate-[acyl-carrier-protein] ligase (EC 6.2.1.20), no gene assigned.

Chloroalkane and chloroalkene degradation
- H2O + NAD + Formaldehyde -> NADH + Formate + 2 H+ in the cytosol. Formaldehyde:NAD+ oxidoreductase (EC 1.2.1.46), no gene assigned.

Toluene degradation
- H2O + NADP + p-Hydroxybenzaldehyde -> NADPH + 2 H+ + 4-Hydroxybenzoate in the cytosol. 4-Hydroxybenzaldehyde:NADP+ oxidoreductase (EC 1.2.1.7), no gene assigned.

Lipid A-core biosynthesis (E. coli K-12)
- 3 H+ + kdo2-lipid a + ADP-L-glycero-D-manno-heptose -> ADP + heptosyl-kdo2-lipidA in the cytosol. heptosyltransferase I (LPS core synthesis) (EC 2.4.-.-), no gene assigned.
- ADP-L-glycero-D-manno-heptose + heptosyl-kdo2-lipidA -> ADP + heptosyl-heptosyl-kdo2-lipidA in the cytosol. heptosyltransferase II (LPS core synthesis) (EC 2.-.-.-), no gene assigned.

Threonine and Lysine Metabolism
- NADPH + NH3 + 2 H+ + tetrahydrodipicolinate -> NADP + meso-2,6-Diaminopimelate in the cytosol. diaminopimelate dehydrogenase, no gene assigned.

Teichoic acid biosynthesis
- Isopentenyldiphosphate + all-trans-Hexaprenyl diphosphate -> PPi + H+ + all-trans-Heptaprenyl diphosphate in the cytosol. trans-hexaprenyltranstransferase (EC 2.5.1.-, 2.5.1.30), no gene assigned.

Fatty Acid Metabolism
- 2 NADPH + 3 H+ + Malonyl-CoA + Palmitate -> H2O + 2 NADP + CoA + CO2 + ocdca in the cytosol. fatty acid synthase (n-C18:0), no gene assigned.

superpathway of (Kdo)2-lipid A biosynthesis
- D-Ribulose5-phosphate -> D-Arabinose5-phosphate in the cytosol. D-arabinose-5-phosphate aldose-ketose-isomerase (EC 5.3.1.13), no gene assigned.

superpathway of purine nucleotides de novo biosynthesis II
- ATP + Formate + GAR -> ADP + Phosphate + H+ + N-Formyl-GAR in the cytosol. glycinamide ribonucleotide transformylase (EC 2.1.2.-), no gene assigned.

Fatty acid synthesis
- 8 H2O + 16 NADP + 7 CO2 + 7 ACP + Octadecanoyl-ACP -> 16 NADPH + 15 H+ + Acetoacetyl-ACP + 7 Malonyl-acyl-carrierprotein- in the cytosol. Fatty acid biosynthesis (n-C18:0), no gene assigned.

Valine, leucine, and isoleucine metabolism
- NAD + 2-Isopropylmalate -> NADH + CO2 + 4MOP in the cytosol. 3-isopropylmalate dehydrogenase, no gene assigned.

L-lysine biosynthesis I
- Pyruvate + L-Aspartate4-semialdehyde -> 2 H2O + H+ + Dihydrodipicolinate in the cytosol. L-Aspartate-4-semialdehyde hydro-lyase (adding pyruvate and cyclizing) (EC 4.2.1.52), no gene assigned.

Lipids
- 12 NADPH + Acetyl-CoA + 17 H+ + 6 Malonyl-CoA -> 5 H2O + 12 NADP + 7 CoA + 6 CO2 + Myristic acid in the cytosol. b-ketoacyl synthetase (n-C14:0), no gene assigned.

D-Alanine metabolism
- ATP + 2 D-Alanine -> ADP + Phosphate + H+ + Ala-Ala in the cytosol. D-AlanineD-Alanine ligase (ADP-forming) (EC 6.3.2.4), no gene assigned.